# Protein translocation > nucleus > nucleocytoplasmic transport > nuclear pore complex (NPC) > outer ring > scaffold nucleoporin (NUP96/MOS3)

Organism: Capsicum annuum
Source: MapMan bin assignment (PLAZA 5.0)

Genes assigned to this bin (1):
- CAN.G407.47

Identifier: 23.5.1.1.1.4
Parent bin: Protein translocation > nucleus > nucleocytoplasmic transport > nuclear pore complex (NPC) > outer ring
